IMP biosynthesis via de novo pathway in Jiella endophytica

Class: Purine metabolism. Proteins placed by automatic annotation (unreviewed entries).

Sub-pathway: IMP from 5-formamido-1-(5-phospho-D-ribosyl)imidazole-4-carboxamide
Step 1 of 1: IMP cyclohydrolase (EC 3.5.4.10); phosphoribosylaminoimidazolecarboxamide formyltransferase (EC 2.1.2.3). Genes: purH (E3C22_09180, A0A4Y8RPK0)
  IMP + H2O = 5-formamido-1-(5-phospho-D-ribosyl)imidazole-4-carboxamide [RHEA:18445]
  (6R)-10-formyltetrahydrofolate + 5-amino-1-(5-phospho-beta-D-ribosyl)imidazole-4-carboxamide = 5-formamido-1-(5-phospho-D-ribosyl)imidazole-4-carboxamide + (6S)-5,6,7,8-tetrahydrofolate [RHEA:22192]

Sub-pathway: N(1)-(5-phospho-D-ribosyl)glycinamide from 5-phospho-alpha-D-ribose 1-diphosphate
Step 1 of 2: amidophosphoribosyltransferase (EC 2.4.2.14). Genes: purF (E3C22_10755, A0A4Y8RKF7)
  5-phospho-beta-D-ribosylamine + L-glutamate + diphosphate = 5-phospho-alpha-D-ribose 1-diphosphate + L-glutamine + H2O [RHEA:14905]
Step 2 of 2: phosphoribosylamine--glycine ligase (EC 6.3.4.13). Genes: purD (E3C22_07190, A0A4Y8RNJ6)
  5-phospho-beta-D-ribosylamine + glycine + ATP = N(1)-(5-phospho-beta-D-ribosyl)glycinamide + ADP + phosphate + H(+) [RHEA:17453]

Sub-pathway: N(2)-formyl-N(1)-(5-phospho-D-ribosyl)glycinamide from N(1)-(5-phospho-D-ribosyl)glycinamide (10-formyl THF route)
Step 1 of 1: phosphoribosylglycinamide formyltransferase 1 (EC 2.1.2.2). Genes: purN (E3C22_15035, A0A4Y8RJ24)
  N(1)-(5-phospho-beta-D-ribosyl)glycinamide + (6R)-10-formyltetrahydrofolate = N(2)-formyl-N(1)-(5-phospho-beta-D-ribosyl)glycinamide + (6S)-5,6,7,8-tetrahydrofolate + H(+) [RHEA:15053]

Sub-pathway: 5-amino-1-(5-phospho-D-ribosyl)imidazole from N(2)-formyl-N(1)-(5-phospho-D-ribosyl)glycinamide
Step 1 of 2: phosphoribosylformylglycinamidine synthase (EC 6.3.5.3). Genes: purS (E3C22_00525, A0A4Y8REH9), purL (E3C22_00495, A0A4Y8RFD8)
  N(2)-formyl-N(1)-(5-phospho-beta-D-ribosyl)glycinamide + L-glutamine + ATP + H2O = 2-formamido-N(1)-(5-O-phospho-beta-D-ribosyl)acetamidine + L-glutamate + ADP + phosphate + H(+) [RHEA:17129]
Step 1 of 2: phosphoribosylformylglycinamidine synthase (EC 6.3.5.3); glutaminase (EC 3.5.1.2). Genes: purQ (E3C22_00510, A0A4Y8REH8)
  N(2)-formyl-N(1)-(5-phospho-beta-D-ribosyl)glycinamide + L-glutamine + ATP + H2O = 2-formamido-N(1)-(5-O-phospho-beta-D-ribosyl)acetamidine + L-glutamate + ADP + phosphate + H(+) [RHEA:17129]
  L-glutamine + H2O = L-glutamate + NH4(+) [RHEA:15889]
Step 2 of 2: phosphoribosylformylglycinamidine cyclo-ligase (EC 6.3.3.1). Genes: purM (E3C22_15030, A0A4Y8RGS7)
  2-formamido-N(1)-(5-O-phospho-beta-D-ribosyl)acetamidine + ATP = 5-amino-1-(5-phospho-beta-D-ribosyl)imidazole + ADP + phosphate + H(+) [RHEA:23032]

Sub-pathway: 5-amino-1-(5-phospho-D-ribosyl)imidazole-4-carboxylate from 5-amino-1-(5-phospho-D-ribosyl)imidazole (N5-CAIR route)
Step 1 of 2: 5-(carboxyamino)imidazole ribonucleotide synthase (EC 6.3.4.18). Genes: purK (E3C22_04045, A0A4Y8RTL1)
  5-amino-1-(5-phospho-beta-D-ribosyl)imidazole + hydrogencarbonate + ATP = 5-carboxyamino-1-(5-phospho-D-ribosyl)imidazole + ADP + phosphate + 2 H(+) [RHEA:19317]
Step 2 of 2: 5-(carboxyamino)imidazole ribonucleotide mutase (EC 5.4.99.18). Genes: purE (E3C22_04040, A0A4Y8RVJ8)
  5-carboxyamino-1-(5-phospho-D-ribosyl)imidazole + H(+) = 5-amino-1-(5-phospho-D-ribosyl)imidazole-4-carboxylate [RHEA:13193]

Sub-pathway: 5-amino-1-(5-phospho-D-ribosyl)imidazole-4-carboxamide from 5-amino-1-(5-phospho-D-ribosyl)imidazole-4-carboxylate
Step 1 of 2: phosphoribosylaminoimidazolesuccinocarboxamide synthase (EC 6.3.2.6). Genes: purC (E3C22_00530, A0A4Y8RH04)
  5-amino-1-(5-phospho-D-ribosyl)imidazole-4-carboxylate + L-aspartate + ATP = (2S)-2-[5-amino-1-(5-phospho-beta-D-ribosyl)imidazole-4-carboxamido]succinate + ADP + phosphate + 2 H(+) [RHEA:22628]
Step 2 of 2: adenylosuccinate lyase (EC 4.3.2.2). Genes: E3C22_15980 (A0A4Y8RDQ0)
  N(6)-(1,2-dicarboxyethyl)-AMP = fumarate + AMP [RHEA:16853]
  (2S)-2-[5-amino-1-(5-phospho-beta-D-ribosyl)imidazole-4-carboxamido]succinate = 5-amino-1-(5-phospho-beta-D-ribosyl)imidazole-4-carboxamide + fumarate [RHEA:23920]

Sub-pathway: formate from 10-formyl-5,6,7,8-tetrahydrofolate
Step 1 of 1: formyltetrahydrofolate deformylase (EC 3.5.1.10). Genes: purU (E3C22_07330, A0A4Y8RQU4)
  (6R)-10-formyltetrahydrofolate + H2O = (6S)-5,6,7,8-tetrahydrofolate + formate + H(+) [RHEA:19833]
